# Prupe.2G264900 targets

Organism: Prunus persica
Source: PlantRegMap
Method: promoter motif matches that lie in conserved elements or pass the FunTFBS conservation filter

Targets with a functional binding site (FunTFBS) (10):
Prupe.5G032400, Prupe.4G066100, Prupe.5G125500, Prupe.3G123400, Prupe.4G107500, Prupe.4G013700, Prupe.1G426800, Prupe.3G152900, Prupe.7G146700, Prupe.3G052300

Targets with a motif in a conserved element (29):
Prupe.5G223900, Prupe.2G000100, Prupe.1G078400, Prupe.2G316800, Prupe.8G060300, Prupe.7G262600, Prupe.5G031800, Prupe.6G078500, Prupe.8G224300, Prupe.5G095600, Prupe.2G313800, Prupe.3G199100, Prupe.6G049800, Prupe.6G049700, Prupe.5G106700, Prupe.5G239600, Prupe.2G143600, Prupe.8G263100, Prupe.7G200800, Prupe.2G316700, Prupe.1G328600, Prupe.3G228300, Prupe.5G198700, Prupe.6G210600, Prupe.1G432100,
Prupe.6G302700, Prupe.8G195900, Prupe.2G177400, Prupe.6G197200
